Target: Slc22a2
Organism: Mus musculus (translated from human by orthology)
Identifier: O70577
Protein name: Solute carrier family 22 member 2

Regulation collected from pathway and interaction resources:
1. Usf1 (Upstream stimulatory factor 1) induces transcription of Slc22a2 [DoRothEA-A, ExTRI, HTRI, HTRIdb, TRRUST, DoRothEA confidence A; PMID 17314196, 18508876]
2. Ar (Androgen receptor) induces transcription of Slc22a2 [TFactS; PMID 16550473]